D-tagatose 6-phosphate degradation in Aerococcus urinaehominis

Class: Carbohydrate metabolism. Proteins placed by automatic annotation (unreviewed entries).

Sub-pathway: D-glyceraldehyde 3-phosphate and glycerone phosphate from D-tagatose 6-phosphate
Step 1 of 2: tagatose-6-phosphate kinase (EC 2.7.1.144). Genes: AWM75_00390 (A0A109RGC0)
  D-tagatofuranose 6-phosphate + ATP = D-tagatofuranose 1,6-bisphosphate + ADP + H(+) [RHEA:12420]
